RNA biosynthesis > DNA-dependent RNA polymerase (Pol) complexes > Pol III catalytic components > subunit 2
Erigeron canadensis, MapMan bin assignment (PLAZA 5.0)

Identifier: 15.1.3.2
Parent bin: RNA biosynthesis > DNA-dependent RNA polymerase (Pol) complexes > Pol III catalytic components

Genes assigned to this bin (1):
- ECA236G1694
